Aminoacyl-tRNA synthetases in Niastella koreensis GR20-10

Genome GCF_000246855.1 (Bacteroidota); 22 of 26 orthologous groups present.

- AlaS, Alanyl-tRNA synthetase (COG0013; EC 6.1.1.7): NIAKO_RS28220 (WP_041347401.1, 878 aa)
  tRNA(Ala) + L-alanine + ATP = L-alanyl-tRNA(Ala) + AMP + diphosphate
- AsnS, Aspartyl/asparaginyl-tRNA synthetase (COG0017; EC 6.1.1.22): NIAKO_RS31575 (WP_014222552.1, 479 aa)
  tRNA(Asn) + L-asparagine + ATP = L-asparaginyl-tRNA(Asn) + AMP + diphosphate + H(+)
- ArgS, Arginyl-tRNA synthetase (COG0018; EC 6.1.1.19): NIAKO_RS10385 (WP_041346595.1, 618 aa)
  tRNA(Arg) + L-arginine + ATP = L-arginyl-tRNA(Arg) + AMP + diphosphate
- AspS, Aspartyl-tRNA synthetase (COG0173; EC 6.1.1.12): NIAKO_RS00635 (WP_014216445.1, 608 aa)
  tRNA(Asp) + L-aspartate + ATP = L-aspartyl-tRNA(Asp) + AMP + diphosphate
- CysS, Cysteinyl-tRNA synthetase (COG0215; EC 6.1.1.16): NIAKO_RS29870 (WP_014222202.1, 498 aa)
  tRNA(Cys) + L-cysteine + ATP = L-cysteinyl-tRNA(Cys) + AMP + diphosphate
- GatA, Asp-tRNAAsn/Glu-tRNAGln amidotransferase A subunit or related amidase (COG0154; EC 6.3.5.7): NIAKO_RS27560 (WP_014221742.1, 481 aa)
  L-glutamyl-tRNA(Gln) + L-glutamine + ATP + H2O = L-glutaminyl-tRNA(Gln) + L-glutamate + ADP + phosphate + H(+)
- GatB, Asp-tRNAAsn/Glu-tRNAGln amidotransferase B subunit (COG0064): NIAKO_RS28235 (WP_014221875.1, 483 aa)
- GatC, Asp-tRNAAsn/Glu-tRNAGln amidotransferase C subunit (COG0721): NIAKO_RS26925 (WP_014221621.1, 98 aa)
- GRS1, Glycyl-tRNA synthetase (COG0423; EC 6.1.1.14): NIAKO_RS27810 (WP_014221790.1, 479 aa)
  tRNA(Gly) + glycine + ATP = glycyl-tRNA(Gly) + AMP + diphosphate
- HisS, Histidyl-tRNA synthetase (COG0124; EC 6.1.1.21): NIAKO_RS34735 (WP_041347646.1, 455 aa)
  tRNA(His) + L-histidine + ATP = L-histidyl-tRNA(His) + AMP + diphosphate + H(+)
- IleS, Isoleucyl-tRNA synthetase (COG0060; EC 6.1.1.5): NIAKO_RS28145 (WP_014221858.1, 1144 aa)
  tRNA(Ile) + L-isoleucine + ATP = L-isoleucyl-tRNA(Ile) + AMP + diphosphate
- LeuS, Leucyl-tRNA synthetase (COG0495; EC 6.1.1.4): NIAKO_RS34165 (WP_014223072.1, 923 aa)
  tRNA(Leu) + L-leucine + ATP = L-leucyl-tRNA(Leu) + AMP + diphosphate
- LysU, Lysyl-tRNA synthetase (class II) (COG1190; EC 6.1.1.6): NIAKO_RS32270 (WP_014222693.1, 508 aa)
  tRNA(Lys) + L-lysine + ATP = L-lysyl-tRNA(Lys) + AMP + diphosphate
- MetG, Methionyl-tRNA synthetase (COG0143; EC 6.1.1.10): NIAKO_RS36085 (WP_014223460.1, 698 aa)
  tRNA(Met) + L-methionine + ATP = L-methionyl-tRNA(Met) + AMP + diphosphate
- PheS, Phenylalanyl-tRNA synthetase alpha subunit (COG0016; EC 6.1.1.20): NIAKO_RS32650 (WP_014222770.1, 344 aa)
  tRNA(Phe) + L-phenylalanine + ATP = L-phenylalanyl-tRNA(Phe) + AMP + diphosphate + H(+)
- PheT, Phenylalanyl-tRNA synthetase beta subunit (COG0072; EC 6.1.1.20): NIAKO_RS27525 (WP_014221735.1, 810 aa)
  tRNA(Phe) + L-phenylalanine + ATP = L-phenylalanyl-tRNA(Phe) + AMP + diphosphate + H(+)
- ProS, Prolyl-tRNA synthetase (COG0442; EC 6.1.1.15): NIAKO_RS09845 (WP_014218268.1, 492 aa)
  tRNA(Pro) + L-proline + ATP = L-prolyl-tRNA(Pro) + AMP + diphosphate
- SerS, Seryl-tRNA synthetase (COG0172; EC 6.1.1.11): NIAKO_RS28330 (WP_014221894.1, 423 aa)
  (1) tRNA(Ser) + L-serine + ATP = L-seryl-tRNA(Ser) + AMP + diphosphate + H(+). (2) tRNA(Sec) + L-serine + ATP = L-seryl-tRNA(Sec) + AMP + diphosphate + H(+)
- TrpS, Tryptophanyl-tRNA synthetase (COG0180; EC 6.1.1.2): NIAKO_RS26920 (WP_014221620.1, 327 aa)
  tRNA(Trp) + L-tryptophan + ATP = L-tryptophyl-tRNA(Trp) + AMP + diphosphate + H(+)
- TyrS, Tyrosyl-tRNA synthetase (COG0162; EC 6.1.1.1): NIAKO_RS24320 (WP_014221106.1, 425 aa)
  tRNA(Tyr) + L-tyrosine + ATP = L-tyrosyl-tRNA(Tyr) + AMP + diphosphate + H(+)
- ThrS, Threonyl-tRNA synthetase (COG0441; EC 6.1.1.3): NIAKO_RS10770 (WP_014218453.1, 646 aa)
  tRNA(Thr) + L-threonine + ATP = L-threonyl-tRNA(Thr) + AMP + diphosphate + H(+)
- ValS, Valyl-tRNA synthetase (COG0525; EC 6.1.1.9): NIAKO_RS14725 (WP_041348644.1, 891 aa)
  tRNA(Val) + L-valine + ATP = L-valyl-tRNA(Val) + AMP + diphosphate
Not found in this genome: GlyS (COG0751), GlyQ (COG0752), LysS (COG1384), SepRS (COG2024)
